A KEGG organism pathway
Organism: Hylobates moloch (silvery gibbon) (Eukaryotes > Animals > Mammals > Primates)
Genes are placed on KEGG's reference pathway by orthology. The organism may not use every step.

## Genes
* TYRO3 (116481951): tyrosine-protein kinase receptor TYRO3 isoform X1 [K05116; EC 2.7.10.1]
* 116478367: CD209 antigen isoform X1 [K06563]
* 116478369: CD209 antigen-like protein 2 isoform X1 [K06563]
* 116479423: LOW QUALITY PROTEIN: C-type lectin domain family 4 member M [K06563]
* PHB1 (116474667): prohibitin 1 [K17080]
* 116485120: prohibitin 1-like [K17080]
* 116811926: prohibitin 1-like [K17080]
* HAVCR1 (116470486): hepatitis A virus cellular receptor 1 [K20413]
* MXRA8 (116464698): matrix remodeling-associated protein 8 [K24402]

Name of this pathway: Virion - Flavivirus and Alphavirus - Hylobates moloch (silvery gibbon)
KEGG pathway hmh03264
Class: Genetic Information Processing > Information processing in viruses
